Tyrosine metabolism in Bacillus krulwichiae AM31D
Subsystem of EMBL GEMs Bacillus krulwichiae AM31D, a genome-scale metabolic model of Bacillus krulwichiae AM31D. It holds 3 reactions and 2 genes.
The model file names no subsystems; reactions are grouped by the subsystem or pathway that their identifiers have in BiGG, VMH, KEGG or MetaCyc, so a group may be only a fragment of its pathway.

1. 5 carboxymethyl 2 hydroxymuconate delta isomerase, EC 5.3.3.10
   5-Carboxymethyl-2-hydroxymuconate → 5-Carboxy-2-oxohept-3-enedioate  (cytosol)

2. 2-hydroxyhepta-2,4-diene-1,7-dioate isomerase
   2-Hydroxyhepta-2-4-dienedioate ⇌ 2-Oxohept-3-ene-1,7-dioate  (cytosol)
   Genes: WP_084372062.1

3. 2-oxo-hept-3-ene-1,7-dioate hydratase, EC 4.2.1.-
   H2O + 2-Oxohept-3-ene-1,7-dioate → 2,4-Dihydroxyhept-2-enedioate  (cytosol)
   Genes: WP_066152333.1

Genes: WP_084372062.1, WP_066152333.1